IMP biosynthesis via salvage pathway in Flavobacterium xinjiangense

Class: Purine metabolism. Proteins placed by automatic annotation (unreviewed entries).

Sub-pathway: IMP from hypoxanthine
Step 1 of 1: hypoxanthine phosphoribosyltransferase (EC 2.4.2.8). Genes: SAMN05216269_11253 (A0A1M7NTE6)
  IMP + diphosphate = hypoxanthine + 5-phospho-alpha-D-ribose 1-diphosphate [RHEA:17973]
  GMP + diphosphate = guanine + 5-phospho-alpha-D-ribose 1-diphosphate [RHEA:25424]
